A KEGG organism pathway
Organism: Candidatus Profftia tarda (Prokaryotes > Bacteria > Enterobacteria > Profftia)
Genes are placed on KEGG's reference pathway by orthology. The organism may not use every step.
Only part of this genome's gene assignments is listed here.

## Reaction sequence 1
(1) Phosphatidate => CDP-diacylglycerol. CTP + Phosphatidate <=> Diphosphate + CDP-diacylglycerol (R01799, EC 2.7.7.41). Catalysed by phosphatidate cytidylyltransferase: cdsA (PROFFT_A_03710).
(2) CDP-diacylglycerol => Phosphatidylserine. CDP-diacylglycerol + L-Serine <=> CMP + Phosphatidylserine (R01800, EC 2.7.8.8). Catalysed by CDP-diacylglycerol---serine O-phosphatidyltransferase: pssA (PROFFT_A_00150).
(3) Phosphatidylserine => Phosphatidylethanolamine. Phosphatidylserine <=> Phosphatidylethanolamine + CO2 (R02055, EC 4.1.1.65). Catalysed by phosphatidylserine decarboxylase: psd (PROFFT_A_04420).

## Further reactions
sn-Glycerol 3-phosphate <=> Glycerone phosphate. sn-Glycerol 3-phosphate + NAD+ <=> Glycerone phosphate + NADH + H+ (R00842, EC 1.1.1.94). Catalysed by glycerol-3-phosphate dehydrogenase (NAD(P)+): gpsA (PROFFT_A_03560).
1-Acyl-sn-glycerol 3-phosphate => Phosphatidate. Phosphatidate + CoA <=> 1-Acyl-sn-glycerol 3-phosphate + Acyl-CoA (R02241, EC 2.3.1.51). Catalysed by 1-acyl-sn-glycerol-3-phosphate acyltransferase: plsC (PROFFT_A_01630).
sn-Glycerol 3-phosphate <=> Glycerone phosphate. sn-Glycerol 3-phosphate + NADP+ <=> Glycerone phosphate + NADPH + H+ (R00844, EC 1.1.1.94). Catalysed by glycerol-3-phosphate dehydrogenase (NAD(P)+): gpsA.
sn-Glycerol 3-phosphate => 1-Acyl-sn-glycerol 3-phosphate. sn-Glycerol 3-phosphate + Acyl-CoA <=> 1-Acyl-sn-glycerol 3-phosphate + CoA (R00851, EC 2.3.1.15). Catalysed by glycerol-3-phosphate O-acyltransferase: plsB (PROFFT_A_03970).
CDP-diacylglycerol => Phosphatidylglycerophosphate. CDP-diacylglycerol + sn-Glycerol 3-phosphate <=> CMP + Phosphatidylglycerophosphate (R01801, EC 2.7.8.5). Catalysed by CDP-diacylglycerol---glycerol-3-phosphate 3-phosphatidyltransferase: pgsA (PROFFT_A_01870).
Phosphatidylglycerophosphate => Phosphatidylglycerol. Phosphatidylglycerophosphate + H2O <=> Phosphatidylglycerol + Orthophosphate (R02029, EC 3.1.3.27). Catalysed by phosphatidylglycerophosphatase A: pgpA (PROFFT_A_06230).

The pathway described above: Glycerophospholipid metabolism - Candidatus Profftia tarda
KEGG pathway ptf00564
Class: Metabolism > Lipid metabolism

## Modules complete in this genome
Phosphatidylethanolamine (PE) biosynthesis, PA => PS => PE (M00093)
